geranyl diphosphate biosynthesis

Organism: Eucalyptus grandis
Source: EgrandisCyc enzyme list, placed on PMN pathways by enzyme name (computationally predicted pathway/genome database)

Identifier: PWY-5122
Synonyms: GPP biosynthesis
Pathway class: All-trans Polyprenyl Diphosphate Biosynthesis
Linked pathways: 3-methylbut-3-en-1-yl diphosphate -> methylerythritol phosphate pathway I
Evidence in the reference record: experimental

Summary (from the reference record of this pathway):
General Information: geranyl diphosphate (geranyl pyrophosphate, GPP) is the universal precursor of several classes of compounds, including the monoterpenes, a diverse group of compounds crucial for numerous biological roles. In plants monoterpenes are involved in defence against herbivores and pathogens, allelopathic interactions and pollination. Monoterpenes are also amongst the most important constituents of flavorings and fragrances for human consumption and can serve as therapeutic agents in human medicine (for review see [PMID 11069698]). GPP is produced by geranyl pyrophosphate synthases which catalyze the condensation of 3-methylbut-3-en-1-yl diphosphate (isopentenyl pyrophosphate, IPP) with prenyl diphosphate (dimethylallyl pyrophosphate, DMAPP) following a head-to-tail mechanism. In plants GPP is synthesized in plastids; IPP and DMAPP originate from the methylerythritol phosphate pathway I.

Steps:
1. prenyl diphosphate + 3-methylbut-3-en-1-yl diphosphate => geranyl diphosphate + diphosphate (EC 2.5.1.1; GPPSYN-RXN)
   enzyme: geranyl diphosphate synthase, encoded by Eucgr.E03835, Eucgr.E03995, Eucgr.E02449, Eucgr.F00752, Eucgr.E03836, Eucgr.E02451

Genes (6): Eucgr.E03835, Eucgr.E03995, Eucgr.E02449, Eucgr.F00752, Eucgr.E03836, Eucgr.E02451
